Nitrogen metabolism - Candidatus Micrarchaeum sp. A_DKE
KEGG pathway miy00910
Organism: Candidatus Micrarchaeum sp. A_DKE (Prokaryotes > Archaea > Microcaldota > Micrarchaeum)
Genes are placed on KEGG's reference pathway by orthology. The organism may not use every step.
Only part of this genome's gene assignments is listed here.
Class: Metabolism > Energy metabolism

Reactions
Carbamoyl phosphate => Carbamate. ATP + Carbamate <=> ADP + Carbamoyl phosphate (R01395, EC 2.7.2.2). Catalysed by carbamate kinase: cpkA_2 (Micr_00604).
L-Glutamate <=> Ammonia. L-Glutamate + NAD+ + H2O <=> 2-Oxoglutarate + Ammonia + NADH + H+ (R00243, EC 1.4.1.3). Catalysed by glutamate dehydrogenase (NAD(P)+): gdhA_2 (Micr_00896).
L-Glutamate <=> Ammonia. L-Glutamate + NADP+ + H2O <=> 2-Oxoglutarate + Ammonia + NADPH + H+ (R00248, EC 1.4.1.3). Catalysed by glutamate dehydrogenase (NAD(P)+): gdhA_2.
